FAD biosynthesis in Kosakonia quasisacchari

Class: Cofactor biosynthesis. Proteins placed by automatic annotation (unreviewed entries).

Sub-pathway: FAD from FMN
Step 1 of 1: FAD synthase (EC 2.7.7.2); riboflavin kinase (EC 2.7.1.26). Genes: E0L21_07510 (A0A4R0HQM0)
  FMN + ATP + H(+) = FAD + diphosphate [RHEA:17237]
  riboflavin + ATP = FMN + ADP + H(+) [RHEA:14357]
